Pentose phosphate pathway in Metabacillus mangrovi

Class: Carbohydrate degradation. Proteins placed by automatic annotation (unreviewed entries).

Sub-pathway: D-ribose 5-phosphate from D-ribulose 5-phosphate (non-oxidative stage)
Step 1 of 1: ribose-5-phosphate isomerase (EC 5.3.1.6). Genes: rpiA (GKZ89_00940, A0A7X2S159)
  aldehydo-D-ribose 5-phosphate = D-ribulose 5-phosphate [RHEA:14657]

Sub-pathway: D-glyceraldehyde 3-phosphate and beta-D-fructose 6-phosphate from D-ribose 5-phosphate and D-xylulose 5-phosphate (non-oxidative stage)
Step 2 of 3: transaldolase (EC 2.2.1.2). Genes: fsa (GKZ89_11555, A0A7X2V5D0)
  D-sedoheptulose 7-phosphate + D-glyceraldehyde 3-phosphate = D-erythrose 4-phosphate + beta-D-fructose 6-phosphate [RHEA:17053]

Sub-pathway: D-ribulose 5-phosphate from D-glucose 6-phosphate (oxidative stage)
Step 1 of 3: glucose-6-phosphate dehydrogenase (NADP(+)) (EC 1.1.1.49); glucose-6-phosphate dehydrogenase [NAD(P)(+)] (EC 1.1.1.363). Genes: zwf (GKZ89_02735, A0A7X2S234)
  D-glucose 6-phosphate + NADP(+) = 6-phospho-D-glucono-1,5-lactone + NADPH + H(+) [RHEA:15841]
Step 3 of 3: phosphogluconate dehydrogenase (NADP(+)-dependent, decarboxylating) (EC 1.1.1.44). Genes: gndA (GKZ89_02755, A0A7X2S3W2)
  6-phospho-D-gluconate + NADP(+) = D-ribulose 5-phosphate + CO2 + NADPH [RHEA:10116]
